Organism: Zea mays
Source: MapMan bin assignment (PLAZA 5.0)

Genes assigned to this bin (1):
- LOC103627911 (uncharacterized LOC103627911)

MapMan bin: Vesicle trafficking > post-Golgi trafficking > clathrin coated vesicle (CCV) machinery > AP-5 cargo adaptor complex > large subunit beta (AP5B)
Identifier: 22.3.1.6.2
Parent bin: Vesicle trafficking > post-Golgi trafficking > clathrin coated vesicle (CCV) machinery > AP-5 cargo adaptor complex
